CTP biosynthesis via de novo pathway in Pelotomaculum thermopropionicum SI

Class: Pyrimidine metabolism. Proteins placed by automatic annotation (unreviewed entries).

Sub-pathway: UDP from UMP (UMPK route)
Step 1 of 1: UMP kinase (EC 2.7.4.22). Genes: PyrH (PTH_1254, A5D2T7)
  UMP + ATP = UDP + ADP [RHEA:24400]
